Styrene degradation - Microbacterium aurugineum
KEGG pathway maug00643
Organism: Microbacterium aurugineum (Prokaryotes > Bacteria > Actinomycetota > Microbacterium)
Derived from the reference map by orthology, which does not show that the pathway is active here.
Class: Metabolism > Xenobiotics biodegradation and metabolism

Reactions:
- Acrylamide => Acrylic acid. Acrylic acid + Ammonia <=> Acrylamide + H2O (R05551, EC 3.5.1.4). Catalysed by amidase: KV397_02930.
- 2-Phenylacetamide => Phenylacetic acid. 2-Phenylacetamide + H2O <=> Phenylacetic acid + Ammonia (R02540, EC 3.5.1.4). Catalysed by amidase: KV397_02930.
